MapMan bin: Cell wall organisation > hemicellulose > xyloglucan > modification and degradation
Species: Solanum lycopersicum
Database: MapMan bin assignment (MapMan store resource 539)
Identifier: 21.2.1.2
Parent bin: Cell wall organisation > hemicellulose > xyloglucan
Child terms with annotated genes: Cell wall organisation > hemicellulose > xyloglucan > modification and degradation > xyloglucan O-acetyltransferase (AXY9) (2); Cell wall organisation > hemicellulose > xyloglucan > modification and degradation > xyloglucan O-acetyltransferase (AXY4) (1); Cell wall organisation > hemicellulose > xyloglucan > modification and degradation > 1,2-beta-galactosidase (1); Cell wall organisation > hemicellulose > xyloglucan > modification and degradation > 1,6-alpha-xylosidase (2); Cell wall organisation > hemicellulose > xyloglucan > modification and degradation > xyloglucan endotransglucosylase/hydrolase (1); Cell wall organisation > hemicellulose > xyloglucan > modification and degradation > alpha-L-fucosidase (FXG) (2)

Cell wall organisation > hemicellulose > xyloglucan > modification and degradation > xyloglucan O-acetyltransferase (AXY9) (2):
LOC101257636 Solyc02g081230

Cell wall organisation > hemicellulose > xyloglucan > modification and degradation > xyloglucan O-acetyltransferase (AXY4) (1):
Solyc01g008050

Cell wall organisation > hemicellulose > xyloglucan > modification and degradation > 1,2-beta-galactosidase (1):
- TBG7 (beta-galactosidase)

Cell wall organisation > hemicellulose > xyloglucan > modification and degradation > 1,6-alpha-xylosidase (2):
Solyc04g007150 LOC101256971

Cell wall organisation > hemicellulose > xyloglucan > modification and degradation > xyloglucan endotransglucosylase/hydrolase (1):
LOC101259187

Cell wall organisation > hemicellulose > xyloglucan > modification and degradation > alpha-L-fucosidase (FXG) (2):
- LOC101245358 (GDSL esterase/lipase At3g26430-like)
- LOC112941537 (GDSL esterase/lipase At3g26430-like)
